Hexose metabolism in Limisphaera ngatamarikiensis

Class: Carbohydrate metabolism. Proteins placed by automatic annotation (unreviewed entries).

Member: aldose 1-epimerase (EC 5.1.3.3). Genes: G4L39_11300 (A0A6M1RWY8), G4L39_13290 (A0A6M1S031)
  alpha-D-glucose = beta-D-glucose [RHEA:10264]
